Organism: Fusarium verticillioides 7600. Proteins placed by automatic annotation (unreviewed entries).

Other members. Genes: FVEG_00563 (W7LAI8), FVEG_00651 (W7LMS6), FVEG_02486 (W7LWA9), FVEG_05218 (W7LXJ7), FVEG_02943 (W7LYW0), FVEG_01321 (W7LZA5), FVEG_06295 (W7M3H8), FVEG_06722 (W7M564), FVEG_08277 (W7MAA6), FVEG_08995 (W7MEW9), FVEG_09650 (W7MFN1), FVEG_07983 (W7MJV3), FVEG_09167 (W7MQ27), FVEG_07373 (W7MRD9), FVEG_12787 (W7MTW5), FVEG_10449 (W7N4F5)

Pathway: protein ubiquitination (protein modification) in Fusarium verticillioides 7600.
